RNA polymerase in Saccharobesus litoralis CCB-QB4

Genome GCF_003063625.1 (Gammaproteobacteria); 8 of 16 orthologous groups present.

- RpoA, DNA-directed RNA polymerase, alpha subunit/40 kD subunit (COG0202): C2869_RS20205 (WP_108604628.1, 329 aa)
- RpoB, DNA-directed RNA polymerase, beta subunit/140 kD subunit (COG0085): C2869_RS09905 (WP_108602779.1, 1342 aa)
- RpoC, DNA-directed RNA polymerase, beta' subunit/160 kD subunit (COG0086): C2869_RS09910 (WP_108602780.1, 1410 aa)
- RpoD, DNA-directed RNA polymerase, sigma subunit (sigma70/sigma32) (COG0568): C2869_RS03565 (WP_108601645.1, 292 aa), C2869_RS09100 (WP_108602640.1, 284 aa), C2869_RS10705 (WP_108602930.1, 610 aa), C2869_RS14605 (WP_108603641.1, 327 aa)
- RpoE, DNA-directed RNA polymerase specialized sigma subunit, sigma24 family (COG1595): C2869_RS02660 (WP_108601480.1, 201 aa), C2869_RS03095 (WP_108601556.1, 193 aa), C2869_RS03750 (WP_108601678.1, 177 aa), C2869_RS04390 (WP_108601798.1, 186 aa), C2869_RS05045 (WP_108601919.1, 190 aa), C2869_RS05930 (WP_159084059.1, 187 aa), C2869_RS06205 (WP_159084063.1, 180 aa), C2869_RS06935 (WP_228710791.1, 194 aa), C2869_RS07655 (WP_228710799.1, 193 aa), C2869_RS09605 (WP_108602727.1, 173 aa), C2869_RS11710 (WP_108603107.1, 192 aa), C2869_RS12095 (WP_108605046.1, 169 aa), C2869_RS16620 (WP_228710692.1, 184 aa), C2869_RS18430 (WP_108604332.1, 164 aa), C2869_RS19380 (WP_108604495.1, 185 aa)
- RpoN, DNA-directed RNA polymerase specialized sigma subunit, sigma54 homolog (COG1508): C2869_RS20625 (WP_108604703.1, 494 aa)
- RpoZ, DNA-directed RNA polymerase, subunit K/omega (COG1758): C2869_RS10390 (WP_108602868.1, 90 aa)
- FliA, DNA-directed RNA polymerase specialized sigma subunit (COG1191): C2869_RS13475 (WP_108603433.1, 238 aa)
Not found in this genome: RpoE (COG3343), RpoEps (COG5503), RpoF (COG1460), RPB5 (COG2012), RPB7 (COG1095), RPB9 (COG1594), RPB11 (COG1761), RPC10 (COG1996)
